One subsystem of Ppolonicum (Penicillium-GEMs), a genome-scale metabolic model of Penicillium polonicum: 16 reactions and 19 genes.
The model file names no subsystems; reactions are grouped by the subsystem or pathway that their identifiers have in BiGG, VMH, KEGG or MetaCyc, so a group may be only a fragment of its pathway.

reaction | equation | compartment | EC | gene rule | PMID
no name ENZRXN-15097 | ATP + a tRNAgln + L-glutamine → AMP + an L-glutaminyl-[tRNAgln] + diphosphate | CCO-CYTOSOL | - | PENSP4T00000006179 | -
no name VALS-ENZRXN | a tRNAval + L-valine + ATP → diphosphate + an L-valyl-[tRNAval] + AMP | CCO-CYTOSOL | - | PENSP4T00000006776 | -
no name METG-ENZRXN | L-methionine + ATP + elongator tRNAmet → diphosphate + an L-methionyl-[elongator tRNAmet] + AMP | CCO-CYTOSOL | - | PENSP4T00000007234 | -
no name ILES-ENZRXN | a tRNAile + ATP + L-isoleucine → AMP + an L-isoleucyl-[tRNAile] + diphosphate | CCO-CYTOSOL | - | PENSP4T00000009366 | -
no name ARGS-ENZRXN | L-arginine + ATP + a tRNAarg → AMP + diphosphate + an L-arginyl-[tRNAarg] | CCO-CYTOSOL | - | PENSP4T00000005295 | -
no name PHES-ENZRXN | a tRNAphe + L-phenylalanine + ATP → diphosphate + an L-phenylalanyl-[tRNAphe] + AMP | CCO-CYTOSOL | - | PENSP4T00000006734 | -
no name LEUS-ENZRXN | L-leucine + ATP + a tRNAleu → an L-leucyl-[tRNAleu] + diphosphate + AMP | CCO-CYTOSOL | - | PENSP4T00000005892 or PENSP4T00000008222 | -
no name ASPS-ENZRXN | L-aspartate + tRNAasp + ATP → diphosphate + AMP + an L-aspartyl-[tRNAasp] | CCO-CYTOSOL | - | PENSP4T00000003273 or PENSP4T00000004548 or PENSP4T00000004855 | -
no name ENZRXN-16716 | L-serine + a tRNAser + ATP → an L-seryl-[tRNAser] + AMP + diphosphate | CCO-CYTOSOL | - | PENSP4T00000005535 | -
no name TRPS-ENZRXN | L-tryptophan + a tRNAtrp + ATP → AMP + an L-tryptophanyl-[tRNAtrp] + diphosphate | CCO-CYTOSOL | - | PENSP4T00000003585 | -
no name HISS-ENZRXN | a tRNAhis + L-histidine + ATP → AMP + diphosphate + an L-histidyl-[tRNAhis] | CCO-CYTOSOL | - | PENSP4T00000008700 | -
no name TYRS-ENZRXN | a tRNAtyr + ATP + L-tyrosine → diphosphate + AMP + an L-tyrosyl-[tRNAtyr] | CCO-CYTOSOL | - | PENSP4T00000001268 | -
no name THRS-ENZRXN | L-threonine + ATP + a tRNAthr → AMP + an L-threonyl-[tRNAthr] + diphosphate | CCO-CYTOSOL | - | PENSP4T00000009593 | -
no name PROS-ENZRXN | ATP + a tRNApro + L-proline → an L-prolyl-[tRNApro] + diphosphate + AMP | CCO-CYTOSOL | - | PENSP4T00000010439 | -
no name ASNS-ENZRXN | L-asparagine + tRNAasn + ATP → diphosphate + an L-asparaginyl-[tRNAasn] + AMP | CCO-CYTOSOL | - | PENSP4T00000001619 | -
no name LYSS-ENZRXN | a tRNAlys + ATP + L-lysine → an L-lysyl-[tRNAlys] + diphosphate + AMP | CCO-CYTOSOL | - | PENSP4T00000010352 | -

Genes: PENSP4T00000006179, PENSP4T00000006776, PENSP4T00000007234, PENSP4T00000009366, PENSP4T00000005295, PENSP4T00000006734, PENSP4T00000005892, PENSP4T00000008222, PENSP4T00000003273, PENSP4T00000004548, PENSP4T00000004855, PENSP4T00000005535, PENSP4T00000003585, PENSP4T00000008700, PENSP4T00000001268, PENSP4T00000009593, PENSP4T00000010439, PENSP4T00000001619, PENSP4T00000010352

Subsystem: tRNA charging